Heme biosynthesis in Dermabacter vaginalis AD1-86

Genome GCF_001678905.1 (Actinomycetota); 10 of 14 orthologous groups present.

- GlnS, Glutamyl-tRNA synthetase (COG0008; EC 6.1.1.17): DAD186_RS00590 (WP_065247068.1, 337 aa), DAD186_RS06345 (WP_065248769.1, 508 aa)
  tRNA(Glu) + L-glutamate + ATP = L-glutamyl-tRNA(Glu) + AMP + diphosphate
- HemA, Glutamyl-tRNA reductase (COG0373; EC 1.2.1.70): DAD186_RS09445 (WP_065248456.1, 479 aa)
  (S)-4-amino-5-oxopentanoate + tRNA(Glu) + NADP(+) = L-glutamyl-tRNA(Glu) + NADPH + H(+)
- HemL, Glutamate-1-semialdehyde aminotransferase (COG0001; EC 5.4.3.8): DAD186_RS09485 (WP_065248464.1, 428 aa)
  (S)-4-amino-5-oxopentanoate = 5-aminolevulinate
- HemB, Delta-aminolevulinic acid dehydratase (porphobilinogen synthase) (COG0113; EC 4.2.1.24): DAD186_RS09480 (WP_065248463.1, 336 aa)
  2 5-aminolevulinate = porphobilinogen + 2 H2O + H(+)
- HemC, Porphobilinogen deaminase (COG0181; EC 2.5.1.61): DAD186_RS09470 (WP_065248461.1, 314 aa)
  4 porphobilinogen + H2O = hydroxymethylbilane + 4 NH4(+)
- HemD, Uroporphyrinogen-III synthase (COG1587; EC 4.2.1.75): DAD186_RS04680 (WP_065247707.1, 281 aa), DAD186_RS09475 (WP_065248462.1, 250 aa)
  hydroxymethylbilane = uroporphyrinogen III + H2O
- HemE, Uroporphyrinogen-III decarboxylase (COG0407; EC 4.1.1.37): DAD186_RS09450 (WP_065248457.1, 359 aa)
  uroporphyrinogen III + 4 H(+) = coproporphyrinogen III + 4 CO2
- HemN, Coproporphyrinogen III oxidase, SAM-dependent (COG0635; EC 1.3.98.3): DAD186_RS04815 (WP_065247729.1, 394 aa)
  coproporphyrinogen III + 2 S-adenosyl-L-methionine = protoporphyrinogen IX + 2 5'-deoxyadenosine + 2 L-methionine + 2 CO2
- HemY, Protoporphyrinogen IX oxidase (COG1232; EC 1.3.3.4): DAD186_RS09455 (WP_065248458.1, 479 aa)
  protoporphyrinogen IX + 3 O2 = protoporphyrin IX + 3 H2O2
- HemH, Protoheme ferro-lyase (ferrochelatase) (COG0276; EC 4.99.1.1): DAD186_RS09465 (WP_065248460.1, 376 aa)
Not found in this genome: HemF (COG0408), FldA (COG0716), HemJ (COG1981), CysG2 (COG1648)
